Heparan sulfate biosynthesis in Dictyostelium discoideum

Class: Glycan metabolism. Proteins placed by automatic annotation (unreviewed entries).

Member: protein xylosyltransferase (EC 2.4.2.26). Genes: gnt10 (DDB_G0269900, Q55CU3), gnt11 (DDB_G0269558, Q55DR5), gnt9 (DDB_G0268204, Q55F91)
  L-seryl-[protein] + UDP-alpha-D-xylose = 3-O-(beta-D-xylosyl)-L-seryl-[protein] + UDP + H(+) [RHEA:50192]
